Adenine and Adenosine Salvage III (SMP0521132, PW548991)

Organism: Citrobacter freundii UCI 31
Category: Metabolite Pathway / Metabolic
Propagated by homology from SMP0002084

Description:
Adenosine is first incorporated into the cytosol through either a nupG or a nupC transporter. Once in the cytosol, adenosine is degraded into adenine by reacting with a water and a adenosine nucleosidase, releasing a D-ribofuranose and a adenine. The adenine then reacts with a PRPP through a adenine phosphoribosyltransferase resulting in the release of a pyrophosphate and an AMP . The AMP in turn reacts with a water molecule through a AMP nucleosidase resulting in the release of a D-ribofuranose 5-phosphate and a adenine.

Compounds and other labels in the diagram:
Adenine; Adenosine; Adenosine monophosphate; D-Ribose 5-phosphate; Hydrogen Ion; Magnesium; Phosphoribosyl pyrophosphate; Pyrophosphate; Water; β-D-ribofuranose